EMBL GEMs Methyloversatilis discipulorum FAM1: genome-scale metabolic model of Methyloversatilis discipulorum FAM1
Built automatically with CarveMe from the RefSeq genome (Machado et al. 2018, PMID 30192979).

The model has 1719 reactions, 1242 metabolites and 788 genes. Metabolites by compartment: cytosol 857, periplasm 231, extracellular space 154.
The model file names no subsystems; reactions are grouped by the subsystem or pathway that their identifiers have in BiGG, VMH, KEGG or MetaCyc, so a group may be only a fragment of its pathway.

Subsystems (reactions, genes):
- Glycerophospholipid metabolism: 186, 20
- Exchange and demand reactions: 156, 0
- Cofactor and Prosthetic Group Biosynthesis: 133, 118
- Transport, Inner Membrane: 122, 38
- Cell Envelope Biosynthesis: 119, 44
- Nucleotide Salvage Pathway: 97, 63
- Transport, Outer Membrane Porin: 84, 3
- Membrane Lipid Metabolism: 54, 26
- Transport: 49, 35
- Alternate Carbon Metabolism: 48, 52
- Inorganic Ion Transport and Metabolism: 43, 33
- Oxidative Phosphorylation: 34, 44
- Lipopolysaccharide Biosynthesis / Recycling: 31, 22
- Arginine and proline metabolism: 29, 26
- Murein Recycling: 26, 22
- Transport, Outer Membrane: 25, 6
- PHAs Metabolism: 24, 2
- Purine and Pyrimidine Biosynthesis: 22, 21
- Tyrosine, Tryptophan, and Phenylalanine Metabolism: 20, 26
- Reactions with no subsystem: 20, 15
- Methionine Metabolism: 18, 13
- Glycolysis / Gluconeogenesis: 18, 22
- Aromatic Compounds Degradation, Toluene Pathway: 17, 6
- Transport, extracellular: 17, 11
- Valine, leucine, and isoleucine metabolism: 15, 12
- Threonine and Lysine Metabolism: 13, 15
- Histidine metabolism: 12, 14
- Murein Biosynthesis: 12, 8
- Citric Acid Cycle: 11, 17
- Cysteine Metabolism: 11, 17
- Alanine and Aspartate Metabolism: 10, 11
- Membrane Metabolism: 10, 2
- Folate Metabolism: 10, 9
- Pentose phosphate pathway: 10, 8
- Pyruvate metabolism: 9, 9
- Nitrogen metabolism: 9, 14
- Glycine and Serine Metabolism: 9, 8
- Amino acids and related molecules: 8, 4
- Phosphate and sulfur: 7, 1
- Anaplerotic Reactions: 7, 9
- Vitamins and Cofactor Biosynthesis: 6, 4
- Lysine metabolism: 6, 3
- Fatty acid activation: 6, 2
- Aromatic Compounds Degradation, B Ketoadipate pathway: 5, 2
- Lipids: 5, 1
- Tyrosine metabolism: 4, 3
- 4 hydroxyphenylacetate catabolism: 4, 3
- Sulfur metabolism: 4, 5
- Methylglyoxal Metabolism: 4, 5
- Valine, leucine and isoleucine degradation: 4, 4
- Glutamate metabolism: 4, 5
- NAD Metabolism: 4, 3
- Glycolysis: 3, 1
- Aromatic Acid Breakdown: 3, 2
- Butanoate metabolism: 3, 3
- Pyrimidine metabolism: 3, 2
- Membrane bioenergetics: 3, 1
- Glucan Metabolism: 3, 1
- Glycine, serine, alanine, and threonine metabolism: 3, 2
- Energy Metabolism: 3, 5
- Fatty Acid Degradation: 2, 3
- Propanoate metabolism: 2, 2
- Nucleotides and nucleic acids: 2, 1
- Purine synthesis: 2, 1
- TCA cycle: 2, 3
- Glycerolipid metabolism: 2, 2
- Carbohydrates and related molecules: 2, 0
- Aromatic Compound degradation: 2, 0
- Cellulose Metabolism: 2, 1
- Putative Transporters: 2, 1
- cyanophycin metabolism: 2, 1
- Purine metabolism: 2, 1
- Folate biosynthesis: 2, 2
- Riboflavin metabolism: 2, 3
- Fatty Acid Metabolism: 2, 0
- Fructose and mannose metabolism: 2, 2
- Central Metabolism: 2, 3
- Glycine, serine and threonine metabolism: 2, 1
- Galactose metabolism: 2, 1
- Glyoxylate and dicarboxylate metabolism: 2, 5
- Glyoxylate Metabolism: 2, 1
- Biomass and maintenance functions: 2, 3
- Gluconeogenesis: 2, 2
- Respiration: 2, 2
- Benzoate degradation: 1, 2
- Urea cycle and metabolism of amino groups: 1, 1
- Aminosugars metabolism: 1, 0
- Carbohydrate Metabolism: 1, 0
- Transport of unknown mechanism: 1, 0
- Thiamine metabolism: 1, 0
- Purine metabolism (De novo): 1, 2
- Other Amino Acid Metabolism: 1, 2
- Ubiquinone Biosynthesis: 1, 1
- Methane metabolism: 1, 6
- Wood Ljungadhl Pathway: 1, 1
- One carbon pool by folate: 1, 2
- Calvin cycle/Pentose phosphate pathway: 1, 1
- Glutathione metabolism: 1, 1
- Terpenoid backbone biosynthesis: 1, 1
- Citrate cycle (TCA cycle): 1, 1
- Channel-type facilitator: 1, 3
- Anaplerotic Pathway: 1, 0
- Nucleotide Metabolism: 1, 1
- Polyprenyl Metabolism: 1, 1
- 1 2 Propanediol Catabolism: 1, 1
- Inositol Metabolism: 1, 1
- Other: 1, 0
- Nitrite metabolism: 1, 1
- Amino Acid Metabolism: 1, 2
- Vitamin B6 metabolism: 1, 2
- Pyridoxine Metabolism: 1, 1
- Alternate Carbon source: 1, 0
- Pentose and glucuronate interconversions: 1, 0
- Nucleotides: 1, 5
- Alanine, aspartate and glutamate metabolism: 1, 1
- Oxidoreduction of electron transfer metabolites: 1, 1
- SUCC transport: 1, 1
- Cofactor and Prosthetic Group Metabolism: 1, 5
- Tryptophan metabolism: 1, 3
- UREA CYCLE: 1, 3

Biomass reaction Biomass reaction: 0.000215957 10-Formyltetrahydrofolate + 0.497466 L-Alanine + 0.000215957 S-Adenosyl-L-methionine + 0.286451 L-Arginine + 0.233442 L-Asparagine + 0.233442 L-Aspartate + 52.4155 ATP + 0.00504062 Calcium + 0.00504062 Chloride + 0.000557809 Coenzyme A + 9.68419e-05 Co2+ + 0.129292 CTP + 0.000686609 Cu2+ + 0.0886878 L-Cysteine + 0.0253397 DATP + 0.0261638 DCTP + 0.0261638 DGTP + 0.0253397 DTTP + 0.000215957 Flavin adenine dinucleotide oxidized + 0.00650293 Fe2+ + 0.00756142 Fe3+ + 0.254849 L-Glutamine + 0.254849 L-Glutamate + 0.59329 Glycine + 0.208303 GTP + 47.0666 H2O + 0.0917461 L-Histidine + 0.281354 L-Isoleucine + 0.189029 Potassium + 0.436303 L-Leucine + 0.332324 L-Lysine + 0.148832 L-Methionine + 0.00840103 Magnesium + 0.000215957 5,10-Methylenetetrahydrofolate + 0.000669178 Mn2+ + 9.68419e-05 Menaquinol 8 + 0.00177318 Nicotinamide adenine dinucleotide + 0.000432883 Nicotinamide adenine dinucleotide phosphate + 0.179414 L-Phenylalanine + 0.214074 L-Proline + 0.000215957 Pyridoxal 5'-phosphate + 0.000215957 Riboflavin + 0.208977 L-Serine + 0.004201 Sulfate + 0.000215957 5,6,7,8-Tetrahydrofolate + 0.000215957 Thiamine diphosphate + 0.245675 L-Threonine + 0.0550478 L-Tryptophan + 0.133541 L-Tyrosine + 0.0968419 Undecaprenyl-diphospho-N-acetylmuramoyl-(N-acetylglucosamine)-L-ala-D-glu-meso-2,6-diaminopimeloyl-D-ala-D-ala + 0.139553 UTP + 0.409798 L-Valine + 0.000330231 Zinc => 52.2462 ADP + 52.2462 H+ + 52.242 Phosphate + 0.749462 Diphosphate